L-threonine biosynthesis in Bradyrhizobium icense

Class: Amino-acid biosynthesis. Proteins placed by automatic annotation (unreviewed entries).

Sub-pathway: L-threonine from L-aspartate
Step 1 of 5: aspartate kinase (EC 2.7.2.4). Genes: LMTR13_01575 (A0A1B1U8J9), LMTR13_06390 (A0A1B1UAP6)
  L-aspartate + ATP = 4-phospho-L-aspartate + ADP [RHEA:23776]
Step 2 of 5: aspartate-semialdehyde dehydrogenase (EC 1.2.1.11). Genes: asd (LMTR13_19680, A0A1B1UH14), asd (LMTR13_37915, A0A1B1UQJ7)
  L-aspartate 4-semialdehyde + phosphate + NADP(+) = 4-phospho-L-aspartate + NADPH + H(+) [RHEA:24284]
Step 4 of 5: homoserine kinase (EC 2.7.1.39). Genes: thrB (LMTR13_03505, A0A1B1U9E2)
  L-homoserine + ATP = O-phospho-L-homoserine + ADP + H(+) [RHEA:13985]

Not placed at a step:
Other members. Genes: LMTR13_21275 (A0A1B1UHV0)
